Pentose phosphate pathway in Thermophilibacter immobilis LZLJ-2

Genome GCF_015277515.1 (Actinomycetota); 4 of 8 orthologous groups present.

- Pgl, 6-phosphogluconolactonase (COG0363; EC 3.1.1.31): INP52_RS09050 (WP_194371068.1, 244 aa)
- Rpe, Ribulose-5-phosphate 3-epimerase (COG0036; EC 5.1.3.1): INP52_RS05135 (WP_194369644.1, 225 aa), INP52_RS08530 (WP_194370880.1, 214 aa)
- RpiB, Ribose 5-phosphate isomerase B (COG0698; EC 5.3.1.6): INP52_RS00610 (WP_194371507.1, 157 aa)
- TalB, Transaldolase (COG0176; EC 2.2.1.2): INP52_RS00790 (WP_194371560.1, 227 aa), INP52_RS06965 (WP_194370307.1, 232 aa), INP52_RS06970 (WP_194370309.1, 216 aa), INP52_RS08500 (WP_194370867.1, 223 aa)
Not found in this genome: Zwf (COG0364), Gnd (COG0362), RpiA (COG0120), TktA (COG0021)
